Methylglyoxal degradation in Melittangium boletus DSM 14713

Class: Secondary metabolite metabolism. Proteins placed by automatic annotation (unreviewed entries).

Sub-pathway: (R)-lactate from methylglyoxal
Step 1 of 2: lactoylglutathione lyase (EC 4.4.1.5). Genes: MEBOL_003948 (A0A250IH54)
  (R)-S-lactoylglutathione = methylglyoxal + glutathione [RHEA:19069]
